MapMan bin: Cell cycle organisation > mitosis and meiosis > chromatin condensation > condensin I complex > component CAP-H
Species: Solanum lycopersicum
Database: MapMan bin assignment (PLAZA 5.0)
Identifier: 13.3.1.2.3
Parent bin: Cell cycle organisation > mitosis and meiosis > chromatin condensation > condensin I complex

Genes assigned to this bin (1):
- LOC101261635 (condensin complex subunit 2)
